# Protein modification > acetylation > N-terminal acetylase (NatE)

Organism: Lonicera japonica
Source: MapMan bin assignment (PLAZA 5.0)

Genes assigned to this bin (2):
- Lj8A616G45
- Lj7A716G42

Identifier: 18.2.5
Parent bin: Protein modification > acetylation
